Vitamins and Cofactor Biosynthesis in Chitinophaga rupis DSM 21039
Subsystem of EMBL GEMs Chitinophaga rupis DSM 21039, a genome-scale metabolic model of Chitinophaga rupis DSM 21039. It holds 7 reactions and 8 genes.
The model file names no subsystems; reactions are grouped by the subsystem or pathway that their identifiers have in BiGG, VMH, KEGG or MetaCyc, so a group may be only a fragment of its pathway.

1. Oxygen Independent coproporphyrinogen-III oxidase
   2 S-Adenosyl-L-methionine + Coproporphyrinogen III + 2 NADPH + 2 Ferredoxin (oxidized form 4:2) → 2 CO2 + 2 5'-Deoxyadenosine + 2 H+ + 2 L-Methionine + 2 NADP+ + Protoporphyrinogen IX + 2 Ferredoxin (reduced form 4:2)  (cytosol)
   Genes: WP_089906686.1

2. Protoporphyrinogen oxidase (anaerobic, FAD)
   3 FAD + Protoporphyrinogen IX → 3 FADH2 + Protoporphyrin  (cytosol)
   Genes: WP_089920968.1

3. Futalosine synthase
   Chorismate + H+ + IMP + Phosphoenolpyruvate → CO2 + 2 Phosphate + Pyruvate + Futalosine  (cytosol)
   Genes: WP_089911954.1

4. Futalosine hydrolase, EC 3.2.2.26
   H2O + Futalosine → Hypoxanthine + De-hypoxanthine futalosine  (cytosol)
   Genes: WP_089917805.1

5. Dehypoxanthinylfutalosine cyclase
   2 S-Adenosyl-L-methionine + 2 Flavodoxin reduced + De-hypoxanthine futalosine → 2 5'-Deoxyadenosine + 2 Flavodoxin semi oxidized + 2 L-Methionine + Cyclic de-hypoxanthine futalosine  (cytosol)
   Genes: WP_089906904.1 or WP_089909636.1

6. 1,4-dihydroxy-6-naphthoate synthase
   Cyclic de-hypoxanthine futalosine → 1,4-Dihydroxy-2-naphthoate + D-Glyceraldehyde  (cytosol)
   Genes: WP_089917807.1

7. Phosphopantothenate-cysteine ligase, EC 6.3.2.5
   D-4'-Phosphopantothenate + CTP + L-Cysteine → N-((R)-4-Phosphopantothenoyl)-L-cysteine + CDP + H+ + Phosphate  (cytosol)
   Genes: WP_089917818.1

Genes: WP_089906686.1, WP_089917807.1, WP_089906904.1, WP_089909636.1, WP_089917805.1, WP_089911954.1, WP_089917818.1, WP_089920968.1